A KEGG organism pathway
Organism: Xiphophorus maculatus (southern platyfish) (Eukaryotes > Animals > Fishes > other Teleostei)
Projected from a reference pathway through KEGG orthologs, so not all of it need apply to this organism.

Reaction sequence 1 (genes listed for only part of it):
Step 1: L-Methionine => S-Adenosyl-L-methionine. Orthophosphate + Diphosphate + S-Adenosyl-L-methionine <=> ATP + L-Methionine + H2O (R00177, EC 2.5.1.6). Catalysed by S-adenosylmethionine synthetase: mat2b (102219398), mat2al (102223982), mat2aa (102227981), mat1a (102232030), mat2ab (102235192).
Step 2: S-Adenosyl-L-methionine => S-Adenosylmethioninamine. S-Adenosyl-L-methionine + H+ <=> S-Adenosylmethioninamine + CO2 (R00178, EC 4.1.1.50). Catalysed by S-adenosylmethionine decarboxylase: amd1 (102237277).
Step 3: S-Adenosylmethioninamine => 5'-Methylthioadenosine. S-Adenosylmethioninamine + Putrescine <=> 5'-Methylthioadenosine + Spermidine (R01920, EC 2.5.1.16). Catalysed by spermidine synthase: srm (102226005).
Step 4: 5'-Methylthioadenosine => 5-Methylthio-D-ribose. Reaction R01401. No gene is listed for this step.
Step 5: 5-Methylthio-D-ribose => S-Methyl-5-thio-D-ribose 1-phosphate. Reaction R04143. No gene is listed for this step.
  Alternative to steps 4-5: 5'-Methylthioadenosine => S-Methyl-5-thio-D-ribose 1-phosphate. 5'-Methylthioadenosine + Orthophosphate <=> Adenine + S-Methyl-5-thio-D-ribose 1-phosphate (R01402, EC 2.4.2.28). Catalysed by 5'-methylthioadenosine phosphorylase: mtap (102225028); purine-nucleoside/S-methyl-5'-thioadenosine phosphorylase / adenosine deaminase: lacc1 (102224269).
Step 6: S-Methyl-5-thio-D-ribose 1-phosphate <=> S-Methyl-5-thio-D-ribulose 1-phosphate (R04420, EC 5.3.1.23). Catalysed by methylthioribose-1-phosphate isomerase: mri1 (102229685).
Step 7: S-Methyl-5-thio-D-ribulose 1-phosphate => 2,3-Diketo-5-methylthiopentyl-1-phosphate. S-Methyl-5-thio-D-ribulose 1-phosphate <=> 2,3-Diketo-5-methylthiopentyl-1-phosphate + H2O (R07392, EC 4.2.1.109). Catalysed by methylthioribulose-1-phosphate dehydratase: apip (102236862).
Step 8: 2,3-Diketo-5-methylthiopentyl-1-phosphate => 2-Hydroxy-3-keto-5-methylthiopentenyl-1-phosphate. Reaction R07393. No gene is listed for this step.
Step 9: 2-Hydroxy-3-keto-5-methylthiopentenyl-1-phosphate => 1,2-Dihydroxy-5-(methylthio)pent-1-en-3-one. Reaction R07394. No gene is listed for this step.
  Alternative to steps 8-9: 2,3-Diketo-5-methylthiopentyl-1-phosphate => 1,2-Dihydroxy-5-(methylthio)pent-1-en-3-one. 2,3-Diketo-5-methylthiopentyl-1-phosphate + H2O <=> 1,2-Dihydroxy-5-(methylthio)pent-1-en-3-one + Orthophosphate (R07395, EC 3.1.3.77). Catalysed by enolase-phosphatase E1: enoph1 (102223202).
Step 10: 1,2-Dihydroxy-5-(methylthio)pent-1-en-3-one => 4-Methylthio-2-oxobutanoic acid. 1,2-Dihydroxy-5-(methylthio)pent-1-en-3-one + Oxygen <=> 4-Methylthio-2-oxobutanoic acid + Formate (R07364, EC 1.13.11.54). Catalysed by 1,2-dihydroxy-3-keto-5-methylthiopentene dioxygenase: adi1 (102222168).
Step 11: 4-Methylthio-2-oxobutanoic acid => L-Methionine. 4-Methylthio-2-oxobutanoic acid + L-Glutamate <=> L-Methionine + 2-Oxoglutarate (R07396, EC 2.6.1.5). Catalysed by tyrosine aminotransferase: tat (102225669).

Reaction sequence 2:
Step 1: L-Methionine => S-Adenosyl-L-methionine. Reaction R00177 (mat2b, mat2al, mat2aa, mat1a, mat2ab), as in step 1 of reaction sequence 1.
Step 2: S-Adenosyl-L-methionine => S-Adenosyl-L-homocysteine. S-Adenosyl-L-methionine + DNA cytosine <=> S-Adenosyl-L-homocysteine + 5-Methylcytosine in DNA (R04858, EC 2.1.1.37). Catalysed by DNA (cytosine-5)-methyltransferase 1: dnmt1 (102216536); DNA (cytosine-5)-methyltransferase 3: 102216844, 102219886; DNA (cytosine-5)-methyltransferase 3B: dnmt3ba (102216828), 102235306, dnmt3bb.1 (102235565).
Step 3: S-Adenosyl-L-homocysteine => L-Homocysteine. S-Adenosyl-L-homocysteine + H2O <=> Adenosine + L-Homocysteine (R00192, EC 3.13.2.1). Catalysed by adenosylhomocysteinase: ahcy (102222399), 102222723, 102226306, ahcyl2b (102228098), ahcyl1 (102234670).
Step 4: L-Serine + L-Homocysteine => L-Cystathionine. L-Serine + L-Homocysteine <=> L-Cystathionine + H2O (R01290, EC 4.2.1.22). Catalysed by cystathionine beta-synthase: 102221949, cbsb (102225606).

Further reactions:
  L-Cystathionine => L-Homocysteine. L-Cystathionine + H2O <=> L-Homocysteine + Ammonia + Pyruvate (R01286, EC 4.4.1.13). Catalysed by kynurenine---oxoglutarate transaminase / cysteine-S-conjugate beta-lyase / glutamine---phenylpyruvate transaminase: kyat3 (102235261), kyat1 (102237088).
  L-Homocysteine => L-Methionine. 5-Methyltetrahydrofolate + L-Homocysteine <=> Tetrahydrofolate + L-Methionine (R00946, EC 2.1.1.13). Catalysed by 5-methyltetrahydrofolate--homocysteine methyltransferase: mtr (102216687).
  L-Cystathionine <=> L-Cysteine. L-Cystathionine + H2O <=> L-Cysteine + Ammonia + 2-Oxobutanoate (R01001, EC 4.4.1.1). Catalysed by cystathionine gamma-lyase: cth (102225184).
  4-Methylthio-2-oxobutanoic acid => L-Methionine. L-Methionine + H2O + Oxygen <=> 4-Methylthio-2-oxobutanoic acid + Ammonia + Hydrogen peroxide (R00648, EC 1.4.3.2). Catalysed by L-amino-acid oxidase: 102218509, 102227815, 102228075, il4i1 (106700049).
  S-Adenosyl-L-methionine => S-Adenosyl-L-homocysteine. S-Adenosyl-L-methionine + Glycine <=> S-Adenosyl-L-homocysteine + Sarcosine (R00367, EC 2.1.1.20). Catalysed by glycine N-methyltransferase: gnmt (102219353).
  S-Adenosylmethioninamine => 5'-Methylthioadenosine. S-Adenosylmethioninamine + Spermidine <=> 5'-Methylthioadenosine + Spermine (R02869, EC 2.5.1.22). Catalysed by spermine synthase: sms (102233412).
  1,2-Dihydroxy-5-(methylthio)pent-1-en-3-one => 3-(Methylthio)propanoate. 1,2-Dihydroxy-5-(methylthio)pent-1-en-3-one + Oxygen <=> 3-(Methylthio)propanoate + Formate + CO (R07363, EC 1.13.11.53). Catalysed by 1,2-dihydroxy-3-keto-5-methylthiopentene dioxygenase: adi1.
  L-Homocysteine => L-Methionine. Betaine + L-Homocysteine <=> N,N-Dimethylglycine + L-Methionine (R02821, EC 2.1.1.5). Catalysed by betaine-homocysteine S-methyltransferase: 102218191, 102225771, 102226035.
  L-Homocysteine => L-Methionine. S-Methyl-L-methionine + L-Homocysteine <=> 2 L-Methionine (R11063, EC 2.1.1.10). Catalysed by homocysteine S-methyltransferase: zgc:172121 (102220606).
  2-Oxobutanoate <=> (S)-2-Aminobutanoate. (S)-2-Aminobutanoate + 2-Oxoglutarate <=> 2-Oxobutanoate + L-Glutamate (R10991, EC 2.6.1.42). Catalysed by branched-chain amino acid aminotransferase: bcat1 (102216575), bcat2 (102238072).
  (S)-2-Aminobutanoate => gamma-L-Glutamyl-L-2-aminobutyrate. ATP + L-Glutamate + (S)-2-Aminobutanoate <=> ADP + Orthophosphate + gamma-L-Glutamyl-L-2-aminobutyrate (R10993, EC 6.3.2.2). Catalysed by glutamate---cysteine ligase catalytic subunit: gclc (102219526); glutamate---cysteine ligase regulatory subunit: gclm (102231185).
  gamma-L-Glutamyl-L-2-aminobutyrate => Ophthalmate. ATP + gamma-L-Glutamyl-L-2-aminobutyrate + Glycine <=> ADP + Orthophosphate + Ophthalmate (R10994, EC 6.3.2.3). Catalysed by glutathione synthase: gss (102219408).
  2-Oxobutanoate <=> (S)-2-Aminobutanoate. L-Alanine + 2-Oxobutanoate <=> Pyruvate + (S)-2-Aminobutanoate (R10992, EC 2.6.1.44). Catalysed by alanine-glyoxylate transaminase / (R)-3-amino-2-methylpropionate-pyruvate transaminase: agxt2 (102217588).
  L-Cysteine <=> Pyruvate. L-Cysteine + H2O <=> Hydrogen sulfide + Pyruvate + Ammonia (R00782, EC 4.4.1.1, 4.4.1.13). Catalysed by kynurenine---oxoglutarate transaminase / cysteine-S-conjugate beta-lyase / glutamine---phenylpyruvate transaminase: kyat3, kyat1; cystathionine gamma-lyase: cth.
  L-Cysteine => 3-Sulfino-L-alanine. L-Cysteine + Oxygen <=> 3-Sulfino-L-alanine (R00893, EC 1.13.11.20). Catalysed by cysteine dioxygenase: cdo1 (102224539).
  3-Sulfino-L-alanine => 3-Sulfinylpyruvate. 3-Sulfino-L-alanine + 2-Oxoglutarate <=> 3-Sulfinylpyruvate + L-Glutamate (R02619, EC 2.6.1.1). Catalysed by aspartate aminotransferase, cytoplasmic: got1 (102228200), 102231045; aspartate aminotransferase, mitochondrial: got2b (102228336).
  Mercaptopyruvate => 3-Mercaptolactate. 3-Mercaptolactate + NAD+ <=> Mercaptopyruvate + NADH + H+ (R03104, EC 1.1.1.27). Catalysed by L-lactate dehydrogenase: 102217686, ldha (102217794), ldhb (102231484).
  Mercaptopyruvate => Pyruvate. Mercaptopyruvate + Thioredoxin <=> Hydrogen sulfide + Pyruvate + Thioredoxin disulfide (R03105, EC 2.8.1.2). Catalysed by thiosulfate/3-mercaptopyruvate sulfurtransferase: 102231862, 102232118, 102232754.
  L-Cysteine <=> Mercaptopyruvate. L-Cysteine + 2-Oxoglutarate <=> Mercaptopyruvate + Glutamate (R00896, EC 2.6.1.1). Catalysed by aspartate aminotransferase, cytoplasmic: got1, 102231045; aspartate aminotransferase, mitochondrial: got2b.
  L-Cysteate <=> 3-Sulfopyruvate. L-Cysteate + 2-Oxoglutarate <=> 3-Sulfopyruvate + L-Glutamate (R02433, EC 2.6.1.1). Catalysed by aspartate aminotransferase, cytoplasmic: got1, 102231045; aspartate aminotransferase, mitochondrial: got2b.
  L-Cystine => Thiocysteine. L-Cystine + H2O <=> Pyruvate + Ammonia + Thiocysteine (R02408, EC 4.4.1.1, 4.4.1.13). Catalysed by kynurenine---oxoglutarate transaminase / cysteine-S-conjugate beta-lyase / glutamine---phenylpyruvate transaminase: kyat3, kyat1; cystathionine gamma-lyase: cth.
  L-Serine => Dehydroalanine. L-Serine <=> Dehydroalanine + H2O (R00590, EC 4.3.1.17). Catalysed by L-serine/L-threonine ammonia-lyase: sds (102220429), sdsl (102236210).
  O-Phospho-L-serine <=> 3-Phosphonooxypyruvate. O-Phospho-L-serine + 2-Oxoglutarate <=> 3-Phosphonooxypyruvate + L-Glutamate (R04173, EC 2.6.1.52). Catalysed by phosphoserine aminotransferase: psat1 (102227335).
  3-Phosphonooxypyruvate <=> 3-Phospho-D-glycerate. 3-Phospho-D-glycerate + NAD+ <=> 3-Phosphonooxypyruvate + NADH + H+ (R01513, EC 1.1.1.95). Catalysed by D-3-phosphoglycerate dehydrogenase / 2-oxoglutarate reductase: phgdh (102229977).
  (2R)-3-Sulfolactate <=> 3-Sulfopyruvate. (2R)-3-Sulfolactate + NAD+ <=> 3-Sulfopyruvate + NADH + H+ (R07136, EC 1.1.1.37). Catalysed by malate dehydrogenase: mdh1 (102234083), mdh1ab (102234452); malate dehydrogenase: mdh2 (102231838).

Compounds on the reference map, across all species:
S-Adenosyl-L-methionine; S-Adenosyl-L-homocysteine; Pyruvate; L-Alanine; L-Aspartate; Glutathione; Sulfate; L-Serine; L-Methionine; Sulfite; L-Cysteine; 2-Oxobutanoate; L-Homocysteine; 5'-Methylthioadenosine; 3-Phospho-D-glycerate; L-Homoserine; Hydrogen sulfide; Methanethiol; L-Aspartate 4-semialdehyde; L-Cystine; L-Cysteate; 3-Sulfino-L-alanine; D-Cysteine; Mercaptopyruvate; O-Acetyl-L-serine; O-Phospho-L-serine; O-Acetyl-L-homoserine; O-Phospho-L-homoserine; O-Succinyl-L-homoserine; S-Adenosylmethioninamine; 4-Methylthio-2-oxobutanoic acid; 1-Aminocyclopropane-1-carboxylate; L-Homocystine; Thiocysteine; Dehydroalanine; L-Cystathionine; (S)-2-Aminobutanoate; L-Methionine S-oxide; 4-Phospho-L-aspartate; 5-Methylthio-D-ribose; N-Formylmethionine; 3-Phosphonooxypyruvate; S-Inosyl-L-homocysteine; S-Ribosyl-L-homocysteine; S-Methyl-5-thio-D-ribose 1-phosphate; S-Methyl-5-thio-D-ribulose 1-phosphate; Nicotianamine; Aminoacyl-L-methionine; S-Glutathionyl-L-cysteine; 3-Sulfinylpyruvate; 3-Sulfopyruvate; 3-Mercaptolactate; S-Sulfo-L-cysteine; Ethylene; 3-(Methylthio)propanoate; Sulfur dioxide; 1-Deoxy-D-xylulose 5-phosphate; HSO3-; (S)-3-Sulfolactate; (2R)-3-Sulfolactate; 1,2-Dihydroxy-5-(methylthio)pent-1-en-3-one; 2,3-Diketo-5-methylthiopentyl-1-phosphate; 2-Hydroxy-3-keto-5-methylthiopentenyl-1-phosphate; N-Acyl-L-homoserine lactone; 5'-S-Methyl-5'-thioinosine; gamma-L-Glutamyl-L-2-aminobutyrate; Ophthalmate; S-Methyl-1-thio-D-xylulose 5-phosphate

Name of this pathway: Cysteine and methionine metabolism - Xiphophorus maculatus (southern platyfish)
KEGG pathway xma00270
Class: Metabolism > Amino acid metabolism

Cysteine and methionine are sulfur-containing amino acids. Cysteine is synthesized from serine through different pathways in different organism groups. In bacteria and plants, cysteine is converted from serine (via acetylserine) by transfer of hydrogen sulfide. In animals, methionine-derived homocysteine is used as sulfur source and its condensation product with serine (cystathionine) is converted to cysteine. Cysteine is metabolized to pyruvate in multiple routes. Methionine is an essential amino acid, which animals cannot synthesize. In bacteria and plants, methionine is synthesized from aspartate. S-Adenosylmethionine (SAM), synthesized from methionine and ATP, is a methyl group donor in many important transfer reactions including DNA methylation for regulation of gene expression. SAM may also be used to regenerate methionine in the methionine salvage pathway.

Modules complete in this genome:
  Methionine degradation (M00035)
  Methionine salvage pathway (M00034)
  Cysteine biosynthesis, homocysteine + serine => cysteine (M00338)

Related pathways:
  Glycolysis / Gluconeogenesis; Alanine, aspartate and glutamate metabolism; Glycine, serine and threonine metabolism; Valine, leucine and isoleucine biosynthesis; Taurine and hypotaurine metabolism; Glutathione metabolism; Pyruvate metabolism; Propanoate metabolism; Pantothenate and CoA biosynthesis; Terpenoid backbone biosynthesis; Sulfur metabolism
